# Biosynthesis of various plant secondary metabolites - Paenibacillus azoreducens
KEGG pathway pazr00999
Organism: Paenibacillus azoreducens (Prokaryotes > Bacteria > Bacilli > Paenibacillus)
The steps and any description are KEGG's general ones. This genome's genes are matched to them by orthology.
Only part of this genome's gene assignments is listed here.
Class: Metabolism > Biosynthesis of other secondary metabolites

[Reactions]
  L-Methionine => S-Adenosyl-L-methionine. Orthophosphate + Diphosphate + S-Adenosyl-L-methionine <=> ATP + L-Methionine + H2O (R00177, EC 2.5.1.6). Catalysed by S-adenosylmethionine synthetase: metK (PAJ34TS1_61690).
